MapMan bin: Protein homeostasis > autophagy > phagophore expansion > membrane shuttling > ATG9-transport factor (ATG27)
Species: Carpinus fangiana
Database: MapMan bin assignment (PLAZA 5.0)
Identifier: 19.3.3.5.2
Parent bin: Protein homeostasis > autophagy > phagophore expansion > membrane shuttling

Genes assigned to this bin (2):
- Cfa001271
- Cfa026030
